Hexose metabolism in Pediococcus claussenii ATCC BAA-344

Class: Carbohydrate metabolism. Proteins placed by automatic annotation (unreviewed entries).

Member: maltose epimerase (EC 5.1.3.21). Genes: PECL_1502 (G8PF45)
  alpha-maltose = beta-maltose [RHEA:21228]
